2714355.3 (emmamglass/ProbioticsAndWomensHealth): Benzoate degradation
Organism: Vescimonas coprocola
4 reactions and 6 genes.
The model file names no subsystems; reactions are grouped by the subsystem or pathway that their identifiers have in BiGG, VMH, KEGG or MetaCyc, so a group may be only a fragment of its pathway.
Identifiers like camu:CA2015_3712 are KEGG genes, often of other species, which seem to stand in for this genome's matching genes.

- 2-Pyrone-4,6-dicarboxylate + H2O <=> 4-Carboxy-2-hydroxyhexa-2,4-dienedioate + H+ in the cytosol. 2-Pyrone-4,6-dicarboxylate lactonohydrolase (EC 3.1.1.57), encoded by camu:CA2015_3712.
- 4-Carboxymuconolactone + H+ => 3-oxoadipate-enol-lactone + CO2 in the cytosol. 4-Carboxymuconolactone carboxy-lyase (EC 4.1.1.44), encoded by bprs:CK3_15010 or vbc:C5Q97_18630.
- NADPH + H+ + Acetoacetyl-CoA <=> NADP + (S)-3-Hydroxybutyryl-CoA in the cytosol. (S)-3-Hydroxybutanoyl-CoA:NADP+ oxidoreductase (EC 1.1.1.157), encoded by osp:Odosp_3183 or ova:OBV_16230.
- 3-Ketopimelyl-CoA + CoA <=> Glutaryl-CoA + Acetyl-CoA in the cytosol. dicarboxylate 3oxoacyl-coa thiolase (c7:0) (EC 2.3.1.-), encoded by ibu:IB211_02420c.

Genes: camu:CA2015_3712, bprs:CK3_15010, vbc:C5Q97_18630, osp:Odosp_3183, ova:OBV_16230, ibu:IB211_02420c